# Biotin metabolism - Shewanella pealeana
KEGG pathway spl00780
Organism: Shewanella pealeana (Prokaryotes > Bacteria > other Gammaproteobacteria > Shewanella)
Derived from the reference map by orthology, which does not show that the pathway is active here.
Class: Metabolism > Metabolism of cofactors and vitamins

Biotin biosynthesis, pimeloyl-ACP/CoA => biotin (module M00123, complete in this genome)
1) Pimeloyl-[acyl-carrier protein] => 8-Amino-7-oxononanoate. Pimeloyl-[acyl-carrier protein] + L-Alanine <=> 8-Amino-7-oxononanoate + Acyl-carrier protein + CO2 (R10124, EC 2.3.1.47). Catalysed by 8-amino-7-oxononanoate synthase: Spea_1802.
2) New starting compound: Pimeloyl-CoA => 8-Amino-7-oxononanoate. Pimeloyl-CoA + L-Alanine <=> 8-Amino-7-oxononanoate + CoA + CO2 (R03210, EC 2.3.1.47). Catalysed by 8-amino-7-oxononanoate synthase: Spea_1802.
3) 8-Amino-7-oxononanoate => 7,8-Diaminononanoate. S-Adenosyl-L-methionine + 8-Amino-7-oxononanoate <=> S-Adenosyl-4-methylthio-2-oxobutanoate + 7,8-Diaminononanoate (R03231, EC 2.6.1.62). Catalysed by adenosylmethionine---8-amino-7-oxononanoate aminotransferase: Spea_1800.
4) 7,8-Diaminononanoate => Dethiobiotin. ATP + 7,8-Diaminononanoate + CO2 <=> ADP + Orthophosphate + Dethiobiotin (R03182, EC 6.3.3.3). Catalysed by dethiobiotin synthetase: Spea_1804.
5) Dethiobiotin => Biotin. Dethiobiotin + Sulfur donor + 2 S-Adenosyl-L-methionine + 2 e- + 2 H+ <=> Biotin + 2 L-Methionine + 2 5'-Deoxyadenosine (R01078, EC 2.8.1.6). Catalysed by biotin synthase: Spea_1801.

Pimeloyl-ACP biosynthesis, BioC-BioH pathway, malonyl-ACP => pimeloyl-ACP (module M00572, partly present)
1) Malonyl-[acyl-carrier protein] => Malonyl-[acp] methyl ester. S-Adenosyl-L-methionine + Malonyl-[acyl-carrier protein] <=> S-Adenosyl-L-homocysteine + Malonyl-[acp] methyl ester (R09543, EC 2.1.1.197). Catalysed by malonyl-CoA O-methyltransferase: Spea_1803.
2) Malonyl-[acp] methyl ester => 3-Ketoglutaryl-[acp] methyl ester. Malonyl-[acp] methyl ester + Malonyl-[acyl-carrier protein] <=> 3-Ketoglutaryl-[acp] methyl ester + CO2 + Acyl-carrier protein (R10115, EC 2.3.1.179, 2.3.1.41). Catalysed by 3-oxoacyl-[acyl-carrier-protein] synthase I: Spea_1606, Spea_3900; 3-oxoacyl-[acyl-carrier-protein] synthase II: Spea_2492, Spea_3903.
3) 3-Ketoglutaryl-[acp] methyl ester => 3-Hydroxyglutaryl-[acp] methyl ester. 3-Ketoglutaryl-[acp] methyl ester + NADPH + H+ <=> 3-Hydroxyglutaryl-[acp] methyl ester + NADP+ (R10116, EC 1.1.1.100). Catalysed by 3-oxoacyl-[acyl-carrier protein] reductase: Spea_2494, Spea_3902, Spea_2148, Spea_2168, Spea_2777.
4) 3-Hydroxyglutaryl-[acp] methyl ester => Enoylglutaryl-[acp] methyl ester. 3-Hydroxyglutaryl-[acp] methyl ester <=> Enoylglutaryl-[acp] methyl ester + H2O (R10117, EC 4.2.1.59). Catalysed by 3-hydroxyacyl-[acyl-carrier-protein] dehydratase: Spea_2874.
5) Enoylglutaryl-[acp] methyl ester => Glutaryl-[acp] methyl ester. Reaction R10118. No gene is listed for this step.
6) Glutaryl-[acp] methyl ester => 3-Ketopimeloyl-[acp] methyl ester. Glutaryl-[acp] methyl ester + Malonyl-[acyl-carrier protein] <=> 3-Ketopimeloyl-[acp] methyl ester + CO2 + Acyl-carrier protein (R10119, EC 2.3.1.179, 2.3.1.41). Catalysed by 3-oxoacyl-[acyl-carrier-protein] synthase I: Spea_1606, Spea_3900; 3-oxoacyl-[acyl-carrier-protein] synthase II: Spea_2492, Spea_3903.
7) 3-Ketopimeloyl-[acp] methyl ester => 3-Hydroxypimeloyl-[acp] methyl ester. 3-Ketopimeloyl-[acp] methyl ester + NADPH + H+ <=> 3-Hydroxypimeloyl-[acp] methyl ester + NADP+ (R10120, EC 1.1.1.100). Catalysed by 3-oxoacyl-[acyl-carrier protein] reductase: Spea_2494, Spea_3902, Spea_2148, Spea_2168, Spea_2777.
8) 3-Hydroxypimeloyl-[acp] methyl ester => Enoylpimeloyl-[acp] methyl ester. 3-Hydroxypimeloyl-[acp] methyl ester <=> Enoylpimeloyl-[acp] methyl ester + H2O (R10121, EC 4.2.1.59). Catalysed by 3-hydroxyacyl-[acyl-carrier-protein] dehydratase: Spea_2874.
9) Enoylpimeloyl-[acp] methyl ester => Pimeloyl-[acyl-carrier protein] methyl ester. Reaction R10122. No gene is listed for this step.
10) Pimeloyl-[acyl-carrier protein] methyl ester => Pimeloyl-[acyl-carrier protein]. Pimeloyl-[acyl-carrier protein] methyl ester + H2O <=> Pimeloyl-[acyl-carrier protein] + Methanol (R09725, EC 3.1.1.85). Catalysed by pimeloyl-[acyl-carrier protein] methyl ester esterase: Spea_4013.

Further reactions
- 8-Amino-7-(carboxyamino)nonanoate => Dethiobiotin. 8-Amino-7-(carboxyamino)nonanoate + ATP <=> Dethiobiotin + ADP + Orthophosphate (R12934, EC 6.3.3.3). Catalysed by dethiobiotin synthetase: Spea_1804.
- Biotin => Biotinyl-5'-AMP. ATP + Biotin <=> Diphosphate + Biotinyl-5'-AMP (R01074, EC 6.3.4.15). Catalysed by BirA family transcriptional regulator, biotin operon repressor / biotin---[acetyl-CoA-carboxylase] ligase: Spea_0168.
- Biotinyl-5'-AMP => Holo-[carboxylase]. Biotinyl-5'-AMP + Apo-[carboxylase] <=> AMP + Holo-[carboxylase] (R05145, EC 6.3.4.15). Catalysed by BirA family transcriptional regulator, biotin operon repressor / biotin---[acetyl-CoA-carboxylase] ligase: Spea_0168.

Modules complete in this genome
- Biotin biosynthesis, pimeloyl-ACP/CoA => biotin (M00123)
